A KEGG organism pathway
Organism: Ips typographus (European spruce bark beetle)
Genes are placed on KEGG's reference pathway by orthology. The organism may not use every step.
Only part of this genome's gene assignments is listed here.

Reactions
- Enzyme N6-(dihydrolipoyl)lysine => Enzyme N6-(lipoyl)lysine. Enzyme N6-(dihydrolipoyl)lysine + NAD+ <=> Enzyme N6-(lipoyl)lysine + NADH + H+ (R07618, EC 1.8.1.4). Catalysed by dihydrolipoyl dehydrogenase: 145736167.
- 3-Methylglutaconyl-CoA <=> (S)-3-Hydroxy-3-methylglutaryl-CoA. (S)-3-Hydroxy-3-methylglutaryl-CoA <=> 3-Methylglutaconyl-CoA + H2O (R02085, EC 4.2.1.18). Catalysed by methylglutaconyl-CoA hydratase: 145731976.
- 2-Methylacetoacetyl-CoA => Propanoyl-CoA + Acetyl-CoA. Propanoyl-CoA + Acetyl-CoA <=> CoA + 2-Methylacetoacetyl-CoA (R00927, EC 2.3.1.16). Catalysed by acetyl-CoA acyltransferase 2: yip2 (145729601).
- Acetyl-CoA <=> Acetoacetyl-CoA. 2 Acetyl-CoA <=> CoA + Acetoacetyl-CoA (R00238, EC 2.3.1.16). Catalysed by acetyl-CoA acyltransferase 2: yip2.
- (S)-3-Hydroxyisobutyryl-CoA => (S)-3-Hydroxyisobutyrate. (S)-3-Hydroxyisobutyryl-CoA + H2O <=> CoA + (S)-3-Hydroxyisobutyrate (R05064, EC 3.1.2.4). Catalysed by 3-hydroxyisobutyryl-CoA hydrolase: Hibch (145730627).
- Acetoacetate <=> Acetoacetyl-CoA. Succinyl-CoA + Acetoacetate <=> Succinate + Acetoacetyl-CoA (R00410, EC 2.8.3.5). Catalysed by 3-oxoacid CoA-transferase: SCOT (145736771).

The pathway described above: Valine, leucine and isoleucine degradation - Ips typographus (European spruce bark beetle)
KEGG pathway ity00280
Class: Metabolism > Amino acid metabolism
